Organism: Asparagus officinalis
Source: MapMan bin assignment (PLAZA 5.0)

Genes assigned to this bin (2):
- evm.TU.AsparagusV1_05.3237.V1.1
- evm.TU.AsparagusV1_05.3238.V1.1

MapMan bin: Solute transport > carrier-mediated transport > IT superfamily > proton:sodium cation antiporter (NHD)
Identifier: 24.2.7.3
Parent bin: Solute transport > carrier-mediated transport > IT superfamily
